(R)-mevalonate degradation in Saccharomonospora azurea NA-128

Class: Metabolic intermediate metabolism. Proteins placed by automatic annotation (unreviewed entries).

Sub-pathway: (S)-3-hydroxy-3-methylglutaryl-CoA from (R)-mevalonate
Step 1 of 1: hydroxymethylglutaryl-CoA reductase (EC 1.1.1.88). Genes: SacazDRAFT_00279 (H8G6Z2)
  (R)-mevalonate + 2 NAD(+) + CoA = (3S)-3-hydroxy-3-methylglutaryl-CoA + 2 NADH + 2 H(+) [RHEA:14833]
